IMP biosynthesis via salvage pathway in Photorhabdus stackebrandtii

Class: Purine metabolism. Proteins placed by automatic annotation (unreviewed entries).

Sub-pathway: IMP from hypoxanthine
Step 1 of 1: hypoxanthine phosphoribosyltransferase (EC 2.4.2.8). Genes: C5470_18405 (A0A7X5TN37)
  GMP + diphosphate = guanine + 5-phospho-alpha-D-ribose 1-diphosphate [RHEA:25424]
  IMP + diphosphate = hypoxanthine + 5-phospho-alpha-D-ribose 1-diphosphate [RHEA:17973]

Sub-pathway: IMP from inosine
Step 1 of 1: inosine kinase (EC 2.7.1.73). Genes: gsk (C5470_12425, A0A7X5TKP2)
  inosine + ATP = IMP + ADP + H(+) [RHEA:21140]
  guanosine + ATP = GMP + ADP + H(+) [RHEA:27710]
